# Valine, leucine and isoleucine degradation - Allocoleopsis franciscana
KEGG pathway mic00280
Organism: Allocoleopsis franciscana (Prokaryotes > Bacteria > Cyanobacteriota > Allocoleopsis)
Projected from a reference pathway through KEGG orthologs, so not all of it need apply to this organism.
Class: Metabolism > Amino acid metabolism

[Reactions]
L-Leucine <=> 4-Methyl-2-oxopentanoate. L-Leucine + 2-Oxoglutarate <=> 4-Methyl-2-oxopentanoate + L-Glutamate (R01090, EC 2.6.1.42). Catalysed by branched-chain amino acid aminotransferase: Mic7113_0702, Mic7113_3518.
Enzyme N6-(dihydrolipoyl)lysine => Enzyme N6-(lipoyl)lysine. Enzyme N6-(dihydrolipoyl)lysine + NAD+ <=> Enzyme N6-(lipoyl)lysine + NADH + H+ (R07618, EC 1.8.1.4). Catalysed by dihydrolipoyl dehydrogenase: Mic7113_5694.
(S)-3-Hydroxyisobutyrate <=> (S)-Methylmalonate semialdehyde. (S)-3-Hydroxyisobutyrate + NAD+ <=> (S)-Methylmalonate semialdehyde + NADH + H+ (R05066, EC 1.1.1.31). Catalysed by 3-hydroxyisobutyrate dehydrogenase: Mic7113_1478.
(S)-Methylmalonate semialdehyde => Methylmalonate. (S)-Methylmalonate semialdehyde + NAD+ + H2O <=> Methylmalonate + NADH + H+ (R03869, EC 1.2.1.3). Catalysed by aldehyde dehydrogenase (NAD+): Mic7113_1572.
L-Valine <=> 3-Methyl-2-oxobutanoic acid. L-Valine + 2-Oxoglutarate <=> 3-Methyl-2-oxobutanoic acid + L-Glutamate (R01214, EC 2.6.1.42). Catalysed by branched-chain amino acid aminotransferase: Mic7113_0702, Mic7113_3518.
2-Methyl-3-oxopropanoate => Propanoyl-CoA. 2-Methyl-3-oxopropanoate + CoA + NAD+ <=> Propanoyl-CoA + CO2 + NADH + H+ (R00922, EC 1.2.1.27). Catalysed by malonate-semialdehyde dehydrogenase (acetylating) / methylmalonate-semialdehyde dehydrogenase: Mic7113_0242.
L-Isoleucine <=> (S)-3-Methyl-2-oxopentanoic acid. L-Isoleucine + 2-Oxoglutarate <=> (S)-3-Methyl-2-oxopentanoic acid + L-Glutamate (R02199, EC 2.6.1.42). Catalysed by branched-chain amino acid aminotransferase: Mic7113_0702, Mic7113_3518.
L-3-Aminoisobutanoate <=> (S)-Methylmalonate semialdehyde. L-Alanine + (S)-Methylmalonate semialdehyde <=> Pyruvate + L-3-Aminoisobutanoate (R04187, EC 2.6.1.18). Catalysed by beta-alanine--pyruvate transaminase: Mic7113_4971.
